One subsystem of ecMitoYeast (mitoYeast-GEM), a genome-scale metabolic model of Saccharomyces cerevisiae S288C: 56 reactions and 34 genes.

- L-glycine + NAD + THF + 1.6898e-07 holo_prot_P39726 + 1.6898e-07 holo_prot_P09624 + 1.6898e-07 holo_prot_P48015 + 1.6898e-07 holo_prot_P49095 => 5,10-methylenetetrahydrofolate + ammonium + CO2 + NADH in the mitochondrion. glycine cleavage system (No1), encoded by GCV3 [YAL044C] and GCV1 [YDR019C] and LPD1 [YFL018C] and GCV2 [YMR189W].
- isocitrate [peroxisome] + NADP(+) [peroxisome] + 4.7646e-06 holo_prot_P53982 [cytoplasm] => 2-oxoglutarate [peroxisome] + CO2 [peroxisome] + NADPH [peroxisome]. isocitrate dehydrogenase (NADP+), peroxisomal (No1), encoded by IDP3 [YNL009W].
- ATP + bicarbonate + pyruvate => pmet_r_0958 in the cytoplasm. pyruvate carboxylase (arm), encoded by PYC2 [YBR218C] or PYC1 [YGL062W].
- 4.6296e-06 holo_prot_P32327 + pmet_r_0958 => ADP + H+ + oxaloacetate + phosphate in the cytoplasm. pyruvate carboxylase (No1), encoded by PYC2 [YBR218C].
- ATP + oxaloacetate + 4.4803e-06 holo_prot_P10963 => ADP + CO2 + phosphoenolpyruvate in the cytoplasm. phosphoenolpyruvate carboxykinase (No1), encoded by PCK1 [YKR097W].
- H+ + NADH + oxaloacetate + 3.2413e-08 holo_prot_P22133 => (S)-malate + NAD in the cytoplasm. malate dehydrogenase, cytoplasmic (reversible) (No1), encoded by MDH2 [YOL126C].
- (S)-malate + NAD + 1.5432e-05 holo_prot_P22133 => H+ + NADH + oxaloacetate in the cytoplasm. malate dehydrogenase, cytoplasmic (No1), encoded by MDH2 [YOL126C].
- (S)-malate + 2.6838e-07 holo_prot_P08417 => fumarate + H2O in the cytoplasm. fumarase, cytoplasmic (reversible) (No1), encoded by FUM1 [YPL262W].
- fumarate + H2O + 2.6838e-07 holo_prot_P08417 => (S)-malate in the cytoplasm. fumarase, cytoplasmic (No1), encoded by FUM1 [YPL262W].
- 4.6296e-06 holo_prot_P11154 + pmet_r_0958 => ADP + H+ + oxaloacetate + phosphate in the cytoplasm. pyruvate carboxylase (No2), encoded by PYC1 [YGL062W].
- CoA + NAD + pyruvate + 3.9739e-06 holo_prot_P12695 + 3.9739e-06 holo_prot_P09624 + 3.9739e-06 holo_prot_P16387 + 3.9739e-06 holo_prot_P16451 + 3.9739e-06 holo_prot_P32473 => acetyl-CoA + CO2 + NADH in the mitochondrion. pyruvate dehydrogenase (No1), encoded by PDB1 [YBR221C] and PDA1 [YER178W] and LPD1 [YFL018C] and PDX1 [YGR193C] and LAT1 [YNL071W].
- acetyl-CoA + H2O + oxaloacetate => pmet_r_0300 in the mitochondrion. citrate synthase (arm), encoded by CIT1 [YNR001C] or CIT3 [YPR001W].
- 1.9659e-06 holo_prot_P00890 + pmet_r_0300 => citrate + CoA + H+ in the mitochondrion. citrate synthase (No1), encoded by CIT1 [YNR001C].
- citrate + 1.9384e-06 holo_prot_P19414 => cis-aconitate + H2O in the mitochondrion. citrate to cis-aconitate(3-) (No1), encoded by ACO1 [YLR304C].
- cis-aconitate + H2O + 1.9384e-06 holo_prot_P19414 => isocitrate in the mitochondrion. cis-aconitate(3-) to isocitrate (No1), encoded by ACO1 [YLR304C].
- isocitrate + NAD + 9.2593e-06 holo_prot_P28241 + 9.2593e-06 holo_prot_P28834 => 2-oxoglutarate + CO2 + NADH in the mitochondrion. isocitrate dehydrogenase (NAD+) (No1), encoded by IDH1 [YNL037C] and IDH2 [YOR136W].
- 2-oxoglutarate + H+ + lipoamide + 4.996e-06 holo_prot_P19262 + 4.996e-06 holo_prot_P09624 + 4.996e-06 holo_prot_P20967 => CO2 + S(8)-succinyldihydrolipoamide in the mitochondrion. oxoglutarate dehydrogenase (lipoamide) (No1), encoded by KGD2 [YDR148C] and LPD1 [YFL018C] and KGD1 [YIL125W].
- CoA + S(8)-succinyldihydrolipoamide + 4.996e-06 holo_prot_P19262 + 4.996e-06 holo_prot_P09624 + 4.996e-06 holo_prot_P20967 => dihydrolipoamide + succinyl-CoA in the mitochondrion. oxoglutarate dehydrogenase (dihydrolipoamide S-succinyltransferase) (No1), encoded by KGD2 [YDR148C] and LPD1 [YFL018C] and KGD1 [YIL125W].
- dihydrolipoamide + NAD => pmet_r_0505 in the mitochondrion. glycine-cleavage complex (lipoamide) (arm), encoded by (GCV3 [YAL044C] and GCV1 [YDR019C] and LPD1 [YFL018C] and GCV2 [YMR189W]) or (KGD2 [YDR148C] and LPD1 [YFL018C] and KGD1 [YIL125W]).
- 3.0899e-07 holo_prot_P39726 + 3.0899e-07 holo_prot_P09624 + 3.0899e-07 holo_prot_P48015 + 3.0899e-07 holo_prot_P49095 + pmet_r_0505 => H+ + lipoamide + NADH in the mitochondrion. glycine-cleavage complex (lipoamide) (No1), encoded by GCV3 [YAL044C] and GCV1 [YDR019C] and LPD1 [YFL018C] and GCV2 [YMR189W].
- H+ + L-glycine + lipoamide + 4.2801e-07 holo_prot_P39726 + 4.2801e-07 holo_prot_P09624 + 4.2801e-07 holo_prot_P48015 + 4.2801e-07 holo_prot_P49095 => CO2 + S(8)-aminomethyldihydrolipoamide in the mitochondrion. glycine-cleavage complex (lipoamide) (No1), encoded by GCV3 [YAL044C] and GCV1 [YDR019C] and LPD1 [YFL018C] and GCV2 [YMR189W].
- S(8)-aminomethyldihydrolipoamide + THF + 1.6898e-07 holo_prot_P39726 + 1.6898e-07 holo_prot_P09624 + 1.6898e-07 holo_prot_P48015 + 1.6898e-07 holo_prot_P49095 => 5,10-methylenetetrahydrofolate + ammonium + dihydrolipoamide in the mitochondrion. glycine-cleavage system (lipoamide) (No1), encoded by GCV3 [YAL044C] and GCV1 [YDR019C] and LPD1 [YFL018C] and GCV2 [YMR189W].
- 9.992e-06 holo_prot_P19262 + 9.992e-06 holo_prot_P09624 + 9.992e-06 holo_prot_P20967 + pmet_r_0505 => H+ + lipoamide + NADH in the mitochondrion. glycine-cleavage complex (lipoamide) (No2), encoded by KGD2 [YDR148C] and LPD1 [YFL018C] and KGD1 [YIL125W].
- ADP + phosphate + succinyl-CoA + 1.382e-06 holo_prot_P53312 + 1.382e-06 holo_prot_P53598 => ATP + CoA + succinate in the mitochondrion. succinate-CoA ligase (ADP-forming) (No1), encoded by LSC2 [YGR244C] and LSC1 [YOR142W].
- succinate [mitochondrion] + ubiquinone-6 [mitochondrial membrane] => pmet_r_1021 [mitochondrion]. succinate dehydrogenase (ubiquinone-6) (arm), encoded by (SDH4 [YDR178W] and SDH9 [YJL045W] and SDH3 [YKL141W] and SDH2 [YLL041C]) or (SDH4 [YDR178W] and SDH3 [YKL141W] and SDH1 [YKL148C] and SDH2 [YLL041C]) or (SHH4 [YLR164W] and SDH9 [YJL045W] and SDH3 [YKL141W] and SDH2 [YLL041C]).
- 1.6633e-06 holo_prot_P21801 [mitochondrial membrane] + 1.6633e-06 holo_prot_P33421 [mitochondrial membrane] + 1.6633e-06 holo_prot_P37298 [mitochondrial membrane] + 1.6633e-06 holo_prot_P47052 [mitochondrial membrane] + pmet_r_1021 [mitochondrion] => fumarate [mitochondrion] + ubiquinol-6 [mitochondrial membrane]. succinate dehydrogenase (ubiquinone-6) (No1), encoded by SDH4 [YDR178W] and SDH9 [YJL045W] and SDH3 [YKL141W] and SDH2 [YLL041C].
- fumarate + H2O + 2.6838e-07 holo_prot_P08417 => (S)-malate in the mitochondrion. fumarase (No1), encoded by FUM1 [YPL262W].
- (S)-malate + NAD + 1.4589e-06 holo_prot_P17505 => H+ + NADH + oxaloacetate in the mitochondrion. malate dehydrogenase (No1), encoded by MDH1 [YKL085W].
- H2O + oxaloacetate + propionyl-CoA + 1.9659e-06 holo_prot_P43635 => 2-methylcitrate + CoA + H+ in the mitochondrion. 2-methylcitrate synthase (No1), encoded by CIT3 [YPR001W].
- H+ + NADH + oxaloacetate + 1.4589e-06 holo_prot_P17505 => (S)-malate + NAD in the mitochondrion. malate dehydrogenase (reversible) (No1), encoded by MDH1 [YKL085W].
- (S)-malate + 2.6838e-07 holo_prot_P08417 => fumarate + H2O in the mitochondrion. fumarase (reversible) (No1), encoded by FUM1 [YPL262W].
- fumarate [mitochondrion] + ubiquinol-6 [mitochondrial membrane] => pmet_r_1021_REV [mitochondrion]. succinate dehydrogenase (ubiquinone-6) (reversible) (arm), encoded by (SDH4 [YDR178W] and SDH9 [YJL045W] and SDH3 [YKL141W] and SDH2 [YLL041C]) or (SDH4 [YDR178W] and SDH3 [YKL141W] and SDH1 [YKL148C] and SDH2 [YLL041C]) or (SHH4 [YLR164W] and SDH9 [YJL045W] and SDH3 [YKL141W] and SDH2 [YLL041C]).
- 3.4897e-06 holo_prot_P21801 [mitochondrial membrane] + 3.4897e-06 holo_prot_P33421 [mitochondrial membrane] + 3.4897e-06 holo_prot_P37298 [mitochondrial membrane] + 3.4897e-06 holo_prot_P47052 [mitochondrial membrane] + pmet_r_1021_REV [mitochondrion] => succinate [mitochondrion] + ubiquinone-6 [mitochondrial membrane]. succinate dehydrogenase (ubiquinone-6) (reversible) (No1), encoded by SDH4 [YDR178W] and SDH9 [YJL045W] and SDH3 [YKL141W] and SDH2 [YLL041C].
- 3.4897e-06 holo_prot_P21801 [mitochondrial membrane] + 3.4897e-06 holo_prot_P33421 [mitochondrial membrane] + 3.4897e-06 holo_prot_P37298 [mitochondrial membrane] + 3.4897e-06 holo_prot_Q00711 [mitochondrial membrane] + pmet_r_1021_REV [mitochondrion] => succinate [mitochondrion] + ubiquinone-6 [mitochondrial membrane]. succinate dehydrogenase (ubiquinone-6) (reversible) (No2), encoded by SDH4 [YDR178W] and SDH3 [YKL141W] and SDH1 [YKL148C] and SDH2 [YLL041C].
- 3.4897e-06 holo_prot_P21801 [mitochondrial membrane] + 3.4897e-06 holo_prot_P33421 [mitochondrial membrane] + 3.4897e-06 holo_prot_P47052 [mitochondrial membrane] + 3.4897e-06 holo_prot_Q06236 [mitochondrial membrane] + pmet_r_1021_REV [mitochondrion] => succinate [mitochondrion] + ubiquinone-6 [mitochondrial membrane]. succinate dehydrogenase (ubiquinone-6) (reversible) (No3), encoded by SHH4 [YLR164W] and SDH9 [YJL045W] and SDH3 [YKL141W] and SDH2 [YLL041C].
- 1.6633e-06 holo_prot_P21801 [mitochondrial membrane] + 1.6633e-06 holo_prot_P33421 [mitochondrial membrane] + 1.6633e-06 holo_prot_P37298 [mitochondrial membrane] + 1.6633e-06 holo_prot_Q00711 [mitochondrial membrane] + pmet_r_1021 [mitochondrion] => fumarate [mitochondrion] + ubiquinol-6 [mitochondrial membrane]. succinate dehydrogenase (ubiquinone-6) (No2), encoded by SDH4 [YDR178W] and SDH3 [YKL141W] and SDH1 [YKL148C] and SDH2 [YLL041C].
- 1.6633e-06 holo_prot_P21801 [mitochondrial membrane] + 1.6633e-06 holo_prot_P33421 [mitochondrial membrane] + 1.6633e-06 holo_prot_P47052 [mitochondrial membrane] + 1.6633e-06 holo_prot_Q06236 [mitochondrial membrane] + pmet_r_1021 [mitochondrion] => fumarate [mitochondrion] + ubiquinol-6 [mitochondrial membrane]. succinate dehydrogenase (ubiquinone-6) (No3), encoded by SHH4 [YLR164W] and SDH9 [YJL045W] and SDH3 [YKL141W] and SDH2 [YLL041C].
- isocitrate + NADP(+) + 9.9206e-06 holo_prot_P21954 => 2-oxoglutarate + CO2 + NADPH in the mitochondrion. isocitrate dehydrogenase (No1), encoded by IDP1 [YDL066W].
- isocitrate + 1.9384e-06 holo_prot_P19414 => cis-aconitate + H2O in the mitochondrion. cis-aconitate(3-) to isocitrate (reversible) (No1), encoded by ACO1 [YLR304C].
- cis-aconitate + H2O + 1.9384e-06 holo_prot_P19414 => citrate in the mitochondrion. citrate to cis-aconitate(3-) (reversible) (No1), encoded by ACO1 [YLR304C].
- 1.9659e-06 holo_prot_P43635 + pmet_r_0300 => citrate + CoA + H+ in the mitochondrion. citrate synthase (No2), encoded by CIT3 [YPR001W].
- 5,10-methenyl-THF + H2O + 1.6898e-07 holo_prot_P39726 + 1.6898e-07 holo_prot_P09624 + 1.6898e-07 holo_prot_P48015 + 1.6898e-07 holo_prot_P49095 => 5-formyltetrahydrofolic acid + H+ in the mitochondrion. tetrahydrofolate aminomethyltransferase (No1), encoded by GCV3 [YAL044C] and GCV1 [YDR019C] and LPD1 [YFL018C] and GCV2 [YMR189W].
- acetyl-CoA [peroxisome] + H2O [peroxisome] + oxaloacetate [peroxisome] + 2.4802e-05 holo_prot_P08679 [cytoplasm] => citrate [peroxisome] + CoA [peroxisome] + H+ [peroxisome]. citrate synthase, peroxisomal (No1), encoded by CIT2 [YCR005C].
- citrate + 1.9384e-06 holo_prot_P19414 => cis-aconitate + H2O in the cytoplasm. citrate to cis-aconitate(3-), cytoplasmic (No1), encoded by ACO1 [YLR304C].
- cis-aconitate + H2O + 1.9384e-06 holo_prot_P19414 => isocitrate in the cytoplasm. cis-aconitate(3-) to isocitrate (No1), encoded by ACO1 [YLR304C].
- isocitrate + NADP(+) + 4.7646e-06 holo_prot_P41939 => 2-oxoglutarate + CO2 + NADPH in the cytoplasm. isocitrate dehydrogenase (NADP) (No1), encoded by IDP2 [YLR174W].
- 2-oxoglutarate + CO2 + NADPH + 3.858e-06 holo_prot_P41939 => isocitrate + NADP(+) in the cytoplasm. isocitrate dehydrogenase (NADP) (reversible) (No1), encoded by IDP2 [YLR174W].
- isocitrate + 1.9384e-06 holo_prot_P19414 => cis-aconitate + H2O in the cytoplasm. cis-aconitate(3-) to isocitrate (reversible) (No1), encoded by ACO1 [YLR304C].
- cis-aconitate + H2O + 1.9384e-06 holo_prot_P19414 => citrate in the cytoplasm. citrate to cis-aconitate(3-), cytoplasmic (reversible) (No1), encoded by ACO1 [YLR304C].
- H+ + L-glycine + lipoylprotein + 1.6898e-07 holo_prot_P39726 + 1.6898e-07 holo_prot_P09624 + 1.6898e-07 holo_prot_P48015 + 1.6898e-07 holo_prot_P49095 => CO2 + S(8)-aminomethyldihydrolipoylprotein in the mitochondrion. glycine-cleavage complex (lipoylprotein) (No1), encoded by GCV3 [YAL044C] and GCV1 [YDR019C] and LPD1 [YFL018C] and GCV2 [YMR189W].
- S(8)-aminomethyldihydrolipoylprotein + THF + 1.6898e-07 holo_prot_P39726 + 1.6898e-07 holo_prot_P09624 + 1.6898e-07 holo_prot_P48015 + 1.6898e-07 holo_prot_P49095 => 5,10-methylenetetrahydrofolate + ammonium + dihydrolipoylprotein in the mitochondrion. glycine-cleavage complex (lipoylprotein) (No1), encoded by GCV3 [YAL044C] and GCV1 [YDR019C] and LPD1 [YFL018C] and GCV2 [YMR189W].
- dihydrolipoylprotein + NAD + 1.6898e-07 holo_prot_P39726 + 1.6898e-07 holo_prot_P09624 + 1.6898e-07 holo_prot_P48015 + 1.6898e-07 holo_prot_P49095 => H+ + lipoylprotein + NADH in the mitochondrion. glycine-cleavage complex (lipoylprotein) (No1), encoded by GCV3 [YAL044C] and GCV1 [YDR019C] and LPD1 [YFL018C] and GCV2 [YMR189W].
- ATP + CoA + itaconate + 4.7241e-06 holo_prot_P53312 + 4.7241e-06 holo_prot_P53598 => ADP + itaconyl-CoA + phosphate in the mitochondrion. itaconate-CoA ligase (ADP-forming) (No1), encoded by LSC2 [YGR244C] and LSC1 [YOR142W].
- ADP + itaconyl-CoA + phosphate + 1.2626e-05 holo_prot_P53312 + 1.2626e-05 holo_prot_P53598 => ATP + CoA + itaconate in the mitochondrion. itaconate-CoA ligase (ADP-forming) (reversible) (No1), encoded by LSC2 [YGR244C] and LSC1 [YOR142W].
- (S)-malate [peroxisome] + NAD [peroxisome] + 1.5432e-05 holo_prot_P32419 [cytoplasm] => H+ [peroxisome] + NADH [peroxisome] + oxaloacetate [peroxisome]. malate dehydrogenase, peroxisomal (No1), encoded by MDH3 [YDL078C].
- H+ [peroxisome] + NADH [peroxisome] + oxaloacetate [peroxisome] + 3.2413e-08 holo_prot_P32419 [cytoplasm] => (S)-malate [peroxisome] + NAD [peroxisome]. malate dehydrogenase, peroxisomal (reversible) (No1), encoded by MDH3 [YDL078C].

Subsystem: Citrate cycle (TCA cycle)